Organism: Davidia involucrata
Source: MapMan bin assignment (PLAZA 5.0)

Genes assigned to this bin (1):
- Dinv34229

MapMan bin: Carbohydrate metabolism > nucleotide sugar biosynthesis > GDP-L-fucose biosynthesis > salvage biosynthesis > bifunctional L-fucokinase and GDP-L-fucose pyrophosphorylase
Identifier: 3.13.2.2.1
Parent bin: Carbohydrate metabolism > nucleotide sugar biosynthesis > GDP-L-fucose biosynthesis > salvage biosynthesis
